# Valine, leucine and isoleucine biosynthesis - Rhodococcus qingshengii
KEGG pathway rqi00290
Organism: Rhodococcus qingshengii (Prokaryotes > Bacteria > Actinomycetota > Rhodococcus)
Genes are placed on KEGG's reference pathway by orthology. The organism may not use every step.
Class: Metabolism > Amino acid metabolism

## Valine/isoleucine biosynthesis, pyruvate => valine / 2-oxobutanoate => isoleucine (module M00019, complete in this genome)
(1) Pyruvate => (S)-2-Acetolactate. (S)-2-Acetolactate + CO2 <=> 2 Pyruvate (R00226, EC 2.2.1.6). Catalysed by acetolactate synthase I/II/III large subunit: C1M55_26310, C1M55_12505; acetolactate synthase I/III small subunit: C1M55_12510.
(2) (S)-2-Acetolactate <=> 3-Hydroxy-3-methyl-2-oxobutanoic acid (R05071, EC 1.1.1.86). Catalysed by ketol-acid reductoisomerase: C1M55_12515.
(3) 3-Hydroxy-3-methyl-2-oxobutanoic acid <=> (R)-2,3-Dihydroxy-3-methylbutanoate. (R)-2,3-Dihydroxy-3-methylbutanoate + NADP+ <=> 3-Hydroxy-3-methyl-2-oxobutanoic acid + NADPH + H+ (R04440, EC 1.1.1.86). Catalysed by ketol-acid reductoisomerase: C1M55_12515.
  Alternative to steps 2-3: (S)-2-Acetolactate => (R)-2,3-Dihydroxy-3-methylbutanoate. (R)-2,3-Dihydroxy-3-methylbutanoate + NADP+ <=> (S)-2-Acetolactate + NADPH + H+ (R04439, EC 1.1.1.86). Catalysed by ketol-acid reductoisomerase: C1M55_12515.
(4) (R)-2,3-Dihydroxy-3-methylbutanoate => 3-Methyl-2-oxobutanoic acid. (R)-2,3-Dihydroxy-3-methylbutanoate <=> 3-Methyl-2-oxobutanoic acid + H2O (R04441, EC 4.2.1.9). Catalysed by dihydroxy-acid dehydratase: ilvD (C1M55_25540), C1M55_12495.
(5) 3-Methyl-2-oxobutanoic acid => L-Valine. L-Valine + 2-Oxoglutarate <=> 3-Methyl-2-oxobutanoic acid + L-Glutamate (R01214, EC 2.6.1.42). Catalysed by branched-chain amino acid aminotransferase: C1M55_17790.
(6) New starting compound: 2-Oxobutanoate => (S)-2-Aceto-2-hydroxybutanoate. Pyruvate + 2-Oxobutanoate <=> (S)-2-Aceto-2-hydroxybutanoate + CO2 (R08648, EC 2.2.1.6). Catalysed by acetolactate synthase I/II/III large subunit: C1M55_26310, C1M55_12505; acetolactate synthase I/III small subunit: C1M55_12510.
(7) (S)-2-Aceto-2-hydroxybutanoate <=> (R)-3-Hydroxy-3-methyl-2-oxopentanoate (R05069, EC 1.1.1.86). Catalysed by ketol-acid reductoisomerase: C1M55_12515.
(8) (R)-3-Hydroxy-3-methyl-2-oxopentanoate <=> (R)-2,3-Dihydroxy-3-methylpentanoate. (R)-2,3-Dihydroxy-3-methylpentanoate + NADP+ <=> (R)-3-Hydroxy-3-methyl-2-oxopentanoate + NADPH + H+ (R05068, EC 1.1.1.86). Catalysed by ketol-acid reductoisomerase: C1M55_12515.
(9) (R)-2,3-Dihydroxy-3-methylpentanoate => (S)-3-Methyl-2-oxopentanoic acid. (R)-2,3-Dihydroxy-3-methylpentanoate <=> (S)-3-Methyl-2-oxopentanoic acid + H2O (R05070, EC 4.2.1.9). Catalysed by dihydroxy-acid dehydratase: ilvD, C1M55_12495.
(10) (S)-3-Methyl-2-oxopentanoic acid => L-Isoleucine. L-Isoleucine + 2-Oxoglutarate <=> (S)-3-Methyl-2-oxopentanoic acid + L-Glutamate (R02199, EC 2.6.1.42). Catalysed by branched-chain amino acid aminotransferase: C1M55_17790.

## Leucine biosynthesis, 2-oxoisovalerate => 2-oxoisocaproate (module M00432, complete in this genome)
(1) 3-Methyl-2-oxobutanoic acid + Acetyl-CoA => alpha-Isopropylmalate. alpha-Isopropylmalate + CoA <=> Acetyl-CoA + 3-Methyl-2-oxobutanoic acid + H2O (R01213, EC 2.3.3.13). Catalysed by 2-isopropylmalate synthase: leuA (C1M55_02310), C1M55_05290.
(2) alpha-Isopropylmalate <=> (2R,3S)-3-Isopropylmalate. alpha-Isopropylmalate <=> 2-Isopropylmaleate + H2O (R03968, EC 4.2.1.33). Catalysed by 3-isopropylmalate/(R)-2-methylmalate dehydratase large subunit: leuC (C1M55_12570); 3-isopropylmalate/(R)-2-methylmalate dehydratase small subunit: leuD (C1M55_12575). Then: (2R,3S)-3-Isopropylmalate <=> 2-Isopropylmaleate + H2O (R04001, EC 4.2.1.33). Catalysed by 3-isopropylmalate/(R)-2-methylmalate dehydratase large subunit: leuC; 3-isopropylmalate/(R)-2-methylmalate dehydratase small subunit: leuD.
(3) (2R,3S)-3-Isopropylmalate => 4-Methyl-2-oxopentanoate. (2R,3S)-3-Isopropylmalate + NAD+ <=> (2S)-2-Isopropyl-3-oxosuccinate + NADH + H+ (R04426, EC 1.1.1.85). Catalysed by 3-isopropylmalate dehydrogenase: C1M55_12525, C1M55_16570. Then: 4-Methyl-2-oxopentanoate + CO2 <=> (2S)-2-Isopropyl-3-oxosuccinate (R01652). Non-enzymatic.

## Isoleucine biosynthesis, pyruvate => 2-oxobutanoate (module M00535, partly present)
(1) Pyruvate => (R)-2-Methylmalate. Reaction R07399. No gene is listed for this step.
(2) (R)-2-Methylmalate => 2-Methylmaleate. (R)-2-Methylmalate <=> 2-Methylmaleate + H2O (R03896, EC 4.2.1.35). Catalysed by 3-isopropylmalate/(R)-2-methylmalate dehydratase large subunit: leuC; 3-isopropylmalate/(R)-2-methylmalate dehydratase small subunit: leuD.
(3) 2-Methylmaleate => D-erythro-3-Methylmalate. 2-Methylmaleate + H2O <=> D-erythro-3-Methylmalate (R03898, EC 4.2.1.35). Catalysed by 3-isopropylmalate/(R)-2-methylmalate dehydratase large subunit: leuC; 3-isopropylmalate/(R)-2-methylmalate dehydratase small subunit: leuD.
(4) D-erythro-3-Methylmalate => 2-Oxobutanoate. 2-Oxobutanoate + CO2 + NADH + H+ <=> D-erythro-3-Methylmalate + NAD+ (R00994, EC 1.1.1.85). Catalysed by 3-isopropylmalate dehydrogenase: C1M55_12525, C1M55_16570.

## Further reactions
  L-Threonine => 2-Oxobutanoate. L-Threonine <=> 2-Oxobutanoate + Ammonia (R00996, EC 4.3.1.19). Catalysed by threonine dehydratase: C1M55_09920, C1M55_27505, C1M55_21040, C1M55_17365.
  3-Methyl-2-oxobutanoic acid <=> L-Valine. L-Valine + Pyruvate <=> 3-Methyl-2-oxobutanoic acid + L-Alanine (R01215, EC 2.6.1.66). Catalysed by alanine-synthesizing transaminase: C1M55_05195, C1M55_06745.
  L-Leucine <=> 4-Methyl-2-oxopentanoate. L-Leucine + 2-Oxoglutarate <=> 4-Methyl-2-oxopentanoate + L-Glutamate (R01090, EC 2.6.1.42). Catalysed by branched-chain amino acid aminotransferase: C1M55_17790.

## Modules complete in this genome
  Valine/isoleucine biosynthesis, pyruvate => valine / 2-oxobutanoate => isoleucine (M00019)
  Isoleucine biosynthesis, threonine => 2-oxobutanoate => isoleucine (M00570)
  Leucine biosynthesis, 2-oxoisovalerate => 2-oxoisocaproate (M00432)
